# Acarbose and validamycin biosynthesis - Frigoriglobus tundricola
KEGG pathway ftj00525
Organism: Frigoriglobus tundricola (Prokaryotes > Bacteria > Planctomycetota > Frigoriglobus)
Projected from a reference pathway through KEGG orthologs, so not all of it need apply to this organism.
Class: Metabolism > Biosynthesis of other secondary metabolites

Reactions:
  D-Glucose 1-phosphate => dTDP-glucose. dTTP + D-Glucose 1-phosphate <=> Diphosphate + dTDP-glucose (R02328, EC 2.7.7.24). Catalysed by glucose-1-phosphate thymidylyltransferase: FTUN_5689.
  dTDP-glucose => dTDP-4-oxo-6-deoxy-D-glucose. dTDP-glucose <=> dTDP-4-oxo-6-deoxy-D-glucose + H2O (R06513, EC 4.2.1.46). Catalysed by dTDP-glucose 4,6-dehydratase: FTUN_3894, FTUN_5688.
